Organism: Noviherbaspirillum humi. Proteins placed by automatic annotation (unreviewed entries).

Sub-pathway: N(2)-acetyl-L-ornithine from L-glutamate
Step 1 of 4: amino-acid N-acetyltransferase (EC 2.3.1.1). Genes: argA (SAMN06265795_102163, A0A239DHD1)
  L-glutamate + acetyl-CoA = N-acetyl-L-glutamate + CoA + H(+) [RHEA:24292]
Step 1 of 4: amino-acid N-acetyltransferase (EC 2.3.1.1); glutamate N-acetyltransferase (EC 2.3.1.35). Genes: argJ (SAMN06265795_101580, A0A239CRA7)
  L-glutamate + acetyl-CoA = N-acetyl-L-glutamate + CoA + H(+) [RHEA:24292]
  N(2)-acetyl-L-ornithine + L-glutamate = N-acetyl-L-glutamate + L-ornithine [RHEA:15349]
Step 2 of 4: acetylglutamate kinase (EC 2.7.2.8). Genes: argB (SAMN06265795_101383, A0A239CDB8)
  N-acetyl-L-glutamate + ATP = N-acetyl-L-glutamyl 5-phosphate + ADP [RHEA:14629]
Step 3 of 4: N-acetyl-gamma-glutamyl-phosphate reductase (EC 1.2.1.38). Genes: argC (SAMN06265795_12036, A0A239L864)
  N-acetyl-L-glutamate 5-semialdehyde + phosphate + NADP(+) = N-acetyl-L-glutamyl 5-phosphate + NADPH + H(+) [RHEA:21588]
Step 4 of 4: acetylornithine transaminase (EC 2.6.1.11). Genes: argD (SAMN06265795_1114, A0A239IWY9)
  N(2)-acetyl-L-ornithine + 2-oxoglutarate = N-acetyl-L-glutamate 5-semialdehyde + L-glutamate [RHEA:18049]

Sub-pathway: carbamoyl phosphate from bicarbonate
Step 1 of 1: carbamoyl-phosphate synthase (glutamine-hydrolyzing) (EC 6.3.5.5). Genes: carA (SAMN06265795_1265, A0A239LRM0)
  hydrogencarbonate + L-glutamine + 2 ATP + H2O = carbamoyl phosphate + L-glutamate + 2 ADP + phosphate + 2 H(+) [RHEA:18633]
  L-glutamine + H2O = L-glutamate + NH4(+) [RHEA:15889]
Step 1 of 1: carbamoyl-phosphate synthase (glutamine-hydrolyzing) (EC 6.3.5.5); carbamoyl-phosphate synthase (ammonia) (EC 6.3.4.16). Genes: carB (SAMN06265795_1266, A0A239LTD5)
  hydrogencarbonate + L-glutamine + 2 ATP + H2O = carbamoyl phosphate + L-glutamate + 2 ADP + phosphate + 2 H(+) [RHEA:18633]
  hydrogencarbonate + NH4(+) + 2 ATP = carbamoyl phosphate + 2 ADP + phosphate + 2 H(+) [RHEA:18029]

Sub-pathway: L-arginine from L-ornithine and carbamoyl phosphate
Step 1 of 3: ornithine carbamoyltransferase (EC 2.1.3.3). Genes: SAMN06265795_10589 (A0A239GLU4)
  carbamoyl phosphate + L-ornithine = L-citrulline + phosphate + H(+) [RHEA:19513]
Step 2 of 3: argininosuccinate synthase (EC 6.3.4.5). Genes: argG (SAMN06265795_10588, A0A239GM11)
  L-citrulline + L-aspartate + ATP = 2-(N(omega)-L-arginino)succinate + AMP + diphosphate + H(+) [RHEA:10932]
Step 3 of 3: argininosuccinate lyase (EC 4.3.2.1). Genes: argH (SAMN06265795_105179, A0A239GW02)
  2-(N(omega)-L-arginino)succinate = fumarate + L-arginine [RHEA:24020]

Pathway: L-arginine biosynthesis (amino-acid biosynthesis) in Noviherbaspirillum humi.
